Pathway: D-Amino acid metabolism - Lycorma delicatula (spotted lanternfly)
KEGG pathway lda00470
Organism: Lycorma delicatula (spotted lanternfly) (Eukaryotes > Animals > Insects > other Insecta)
Projected from a reference pathway through KEGG orthologs, so not all of it need apply to this organism.
Only part of this genome's gene assignments is listed here.
Class: Metabolism > Metabolism of other amino acids

Reactions
* D-Aspartate => Oxaloacetate. D-Aspartate + H2O + Oxygen <=> Oxaloacetate + Ammonia + Hydrogen peroxide (R00359, EC 1.4.3.1). Catalysed by D-aspartate oxidase: Daao1 (142326093), 142327095.
* D-Glutamine => D-Glutamate. D-Glutamine + H2O <=> D-Glutamate + Ammonia (R01579, EC 3.5.1.2). Catalysed by glutaminase: GLS (142327000).
